5-phospho-alpha-D-ribose 1-diphosphate biosynthesis in Shimia marina

Class: Metabolic intermediate biosynthesis. Proteins placed by automatic annotation (unreviewed entries).

Sub-pathway: 5-phospho-alpha-D-ribose 1-diphosphate from D-ribose 5-phosphate (route I)
Step 1 of 1: ribose-phosphate diphosphokinase (EC 2.7.6.1). Genes: prs (SHM7688_01390, A0A0P1FBH1)
  D-ribose 5-phosphate + ATP = 5-phospho-alpha-D-ribose 1-diphosphate + AMP + H(+) [RHEA:15609]

Sub-pathway: 5-phospho-alpha-D-ribose 1-diphosphate from D-ribose 5-phosphate (route II)
Step 3 of 3: ribose 1,5-bisphosphate phosphokinase (EC 2.7.4.23). Genes: phnN (SHM7688_00405, A0A0P1EKD3)
  alpha-D-ribose 1,5-bisphosphate + ATP = 5-phospho-alpha-D-ribose 1-diphosphate + ADP [RHEA:20109]

Not placed at a step:
Member: phosphopentomutase (EC 5.4.2.7). Genes: deoB (SHM7688_03630, A0A0P1EU56)
  alpha-D-ribose 1-phosphate = D-ribose 5-phosphate [RHEA:18793]
  2-deoxy-alpha-D-ribose 1-phosphate = 2-deoxy-D-ribose 5-phosphate [RHEA:27658]
